iIN800 (YeastsModels): Lysine metabolism
Organism: Saccharomyces cerevisiae S288C
9 reactions and 5 genes.

- homoisocitrate_C7H10O7 + NAD(+)_C21H27N7O14P2 <-> 2-oxoadipate_C6H8O5 + CO2_CO2 + NADH_C21H29N7O14P2 in the mitochondrion. Homoisocitrate dehydrogenase, mitochondrial (EC 1.1.1.87), encoded by LYS12 [YIL094C].
- oxaloglutarate_C7H8O7 <-> 2-oxoadipate_C6H8O5 + CO2_CO2 in the mitochondrion. Non-enzymatic reaction, no gene assigned.
- homoisocitrate_C7H10O7 <-> but-1-ene-1,2,4-tricarboxylate_C7H8O6 in the mitochondrion. Homoaconitase, mitochondrial (EC 4.2.1.36), encoded by LYS4 [YDR234W].
- homocitrate_C7H10O7 <-> but-1-ene-1,2,4-tricarboxylate_C7H8O6 in the mitochondrion. 2-methylcitrate dehydratase (EC 4.2.1.79), no gene assigned.
- 2-oxoadipate_C6H8O5 + L-glutamate_C5H9NO4 <-> 2-oxoglutarate_C5H6O5 + L-2-aminoadipate_C6H11NO4 in the cytosol. 2-aminoadipate transaminase (EC 2.6.1.39), no gene assigned.
- ATP_C10H16N5O13P3 + L-2-aminoadipate_C6H11NO4 + NADPH_C21H30N7O17P3 -> AMP_C10H14N5O7P + L-2-aminoadipate 6-semialdehyde_C6H11NO3 + NADP(+)_C21H28N7O17P3 + diphosphate_H4O7P2 in the cytosol. L-aminoadipate-semialdehyde dehydrogenase (EC 1.2.1.31), encoded by LYS2 [YBR115C].
- L-2-aminoadipate 6-semialdehyde_C6H11NO3 + L-glutamate_C5H9NO4 + NADPH_C21H30N7O17P3 <-> L-saccharopine_C11H20N2O6 + NADP(+)_C21H28N7O17P3 in the cytosol. Saccharopine dehydrogenase [NADP+, L-glutamate-forming] (EC 1.5.1.10), encoded by LYS9 [YNR050C].
- L-saccharopine_C11H20N2O6 + NAD(+)_C21H27N7O14P2 <-> 2-oxoglutarate_C5H6O5 + L-lysine_C6H14N2O2 + NADH_C21H29N7O14P2 in the cytosol. Saccharopine dehydrogenase [NAD+, L-lysine-forming] (EC 1.5.1.7), encoded by LYS1 [YIR034C].
- ATP_C10H16N5O13P3 + L-2-aminoadipate_C6H11NO4 + NADH_C21H29N7O14P2 -> AMP_C10H14N5O7P + L-2-aminoadipate 6-semialdehyde_C6H11NO3 + NAD(+)_C21H27N7O14P2 + diphosphate_H4O7P2 in the cytosol. L-aminoadipate-semialdehyde dehydrogenase (EC 1.2.1.31), encoded by LYS2 [YBR115C].

Genes: LYS1, LYS12, LYS2, LYS4, LYS9